Peptidoglycan biosynthesis in Roseobacter ponti

Class: Cell wall biogenesis. Proteins placed by automatic annotation (unreviewed entries).

Member: D-alanine--D-alanine ligase (EC 6.3.2.4). Genes: ddl (G3256_06270, A0A858SSA2)
  2 D-alanine + ATP = D-alanyl-D-alanine + ADP + phosphate + H(+) [RHEA:11224]
Member: UDP-N-acetylmuramate dehydrogenase (EC 1.3.1.98). Genes: murB (G3256_06265, A0A858SS22)
  UDP-N-acetyl-alpha-D-muramate + NADP(+) = UDP-N-acetyl-3-O-(1-carboxyvinyl)-alpha-D-glucosamine + NADPH + H(+) [RHEA:12248]
Member: glutamate racemase (EC 5.1.1.3). Genes: murI (G3256_06940, A0A858STN3)
  L-glutamate = D-glutamate [RHEA:12813]
Member: UDP-N-acetylmuramoyl-L-alanine--D-glutamate ligase (EC 6.3.2.9). Genes: murD (G3256_06225, A0A858SPL2)
  UDP-N-acetyl-alpha-D-muramoyl-L-alanine + D-glutamate + ATP = UDP-N-acetyl-alpha-D-muramoyl-L-alanyl-D-glutamate + ADP + phosphate + H(+) [RHEA:16429]
Member: UDP-N-acetylglucosamine 1-carboxyvinyltransferase (EC 2.5.1.7). Genes: murA (G3256_16075, A0A858SWC1)
  phosphoenolpyruvate + UDP-N-acetyl-alpha-D-glucosamine = UDP-N-acetyl-3-O-(1-carboxyvinyl)-alpha-D-glucosamine + phosphate [RHEA:18681]
Member: UDP-N-acetylmuramate--L-alanine ligase (EC 6.3.2.8). Genes: murC (G3256_06245, A0A858SSV0)
  UDP-N-acetyl-alpha-D-muramate + L-alanine + ATP = UDP-N-acetyl-alpha-D-muramoyl-L-alanine + ADP + phosphate + H(+) [RHEA:23372]
Member: UDP-N-acetylmuramoyl-L-alanyl-D-glutamate--2,6-diaminopimelate ligase (EC 6.3.2.13). Genes: murE (G3256_06205, A0A858SQ37)
  UDP-N-acetyl-alpha-D-muramoyl-L-alanyl-D-glutamate + meso-2,6-diaminopimelate + ATP = UDP-N-acetyl-alpha-D-muramoyl-L-alanyl-gamma-D-glutamyl-meso-2,6-diaminopimelate + ADP + phosphate + H(+) [RHEA:23676]
Member: peptidoglycan glycosyltransferase (EC 2.4.99.28). Genes: rodA (G3256_02145, A0A858SQZ2), G3256_09730 (A0A858SV95), mtgA (G3256_18070, A0A858SW22), G3256_17355 (A0A858T1W8)
  [GlcNAc-(1->4)-Mur2Ac(oyl-L-Ala-gamma-D-Glu-L-Lys-D-Ala-D-Ala)](n)-di-trans,octa-cis-undecaprenyl diphosphate + beta-D-GlcNAc-(1->4)-Mur2Ac(oyl-L-Ala-gamma-D-Glu-L-Lys-D-Ala-D-Ala)-di-trans,octa-cis-undecaprenyl diphosphate = [GlcNAc-(1->4)-Mur2Ac(oyl-L-Ala-gamma-D-Glu-L-Lys-D-Ala-D-Ala)](n+1)-di-trans,octa-cis-undecaprenyl diphosphate + di-trans,octa-cis-undecaprenyl diphosphate + H(+) [RHEA:23708]
Member: UDP-N-acetylmuramoyl-tripeptide--D-alanyl-D-alanine ligase (EC 6.3.2.10). Genes: murF (G3256_06210, A0A858SV60)
  D-alanyl-D-alanine + UDP-N-acetyl-alpha-D-muramoyl-L-alanyl-gamma-D-glutamyl-meso-2,6-diaminopimelate + ATP = UDP-N-acetyl-alpha-D-muramoyl-L-alanyl-gamma-D-glutamyl-meso-2,6-diaminopimeloyl-D-alanyl-D-alanine + ADP + phosphate + H(+) [RHEA:28374]
Member: phospho-N-acetylmuramoyl-pentapeptide-transferase (EC 2.7.8.13). Genes: mraY (G3256_06215, A0A858SS11)
  UDP-N-acetyl-alpha-D-muramoyl-L-alanyl-gamma-D-glutamyl-meso-2,6-diaminopimeloyl-D-alanyl-D-alanine + di-trans,octa-cis-undecaprenyl phosphate = di-trans,octa-cis-undecaprenyl diphospho-N-acetyl-alpha-D-muramoyl-L-alanyl-D-glutamyl-meso-2,6-diaminopimeloyl-D-alanyl-D-alanine + UMP [RHEA:28386]
Member: undecaprenyldiphospho-muramoylpentapeptide beta-N-acetylglucosaminyltransferase (EC 2.4.1.227). Genes: murG (G3256_06240, A0A858SSH9)
  di-trans,octa-cis-undecaprenyl diphospho-N-acetyl-alpha-D-muramoyl-L-alanyl-D-glutamyl-meso-2,6-diaminopimeloyl-D-alanyl-D-alanine + UDP-N-acetyl-alpha-D-glucosamine = di-trans,octa-cis-undecaprenyl diphospho-[N-acetyl-alpha-D-glucosaminyl-(1->4)]-N-acetyl-alpha-D-muramoyl-L-alanyl-D-glutamyl-meso-2,6-diaminopimeloyl-D-alanyl-D-alanine + UDP + H(+) [RHEA:31227]
Other members. Genes: G3256_00055 (A0A858SLN0), G3256_00525 (A0A858SLZ7), murJ (G3256_02060, A0A858SMH2), G3256_01255 (A0A858SN36), G3256_00535 (A0A858SNZ6), G3256_12835 (A0A858STI0), G3256_03580 (A0A858SXW2), G3256_08760 (A0A858SYL9), G3256_10885 (A0A858T1P8)
